Alanine, aspartate and glutamate metabolism - Cyprinodon variegatus (sheepshead minnow)
KEGG pathway cvg00250
Organism: Cyprinodon variegatus (sheepshead minnow) (Eukaryotes > Animals > Fishes > other Teleostei)
Derived from the reference map by orthology, which does not show that the pathway is active here.
Class: Metabolism > Amino acid metabolism

[GABA (gamma-Aminobutyrate) shunt (module M00027, complete in this genome)]
1. L-Glutamate => 4-Aminobutanoate. L-Glutamate <=> 4-Aminobutanoate + CO2 (R00261, EC 4.1.1.15). Catalysed by glutamate decarboxylase: gad1 (107093563), gad2 (107094815), 107086843.
2. 4-Aminobutanoate <=> Succinate semialdehyde. 4-Aminobutanoate + 2-Oxoglutarate <=> Succinate semialdehyde + L-Glutamate (R01648, EC 2.6.1.19). Catalysed by 4-aminobutyrate aminotransferase / (S)-3-amino-2-methylpropionate transaminase: abat (107104031).
3. Succinate semialdehyde => Succinate. Succinate semialdehyde + NAD+ + H2O <=> Succinate + NADH + H+ (R00713, EC 1.2.1.24). Catalysed by succinate-semialdehyde dehydrogenase: aldh5a1 (107104290).

[Further reactions]
* L-Glutamate <=> Ammonia + 2-Oxoglutarate. L-Glutamate + NAD+ + H2O <=> 2-Oxoglutarate + Ammonia + NADH + H+ (R00243, EC 1.4.1.3). Catalysed by glutamate dehydrogenase (NAD(P)+): glud1b (107085541), glud1 (107086542), 107092481.
* L-Glutamate <=> Ammonia + 2-Oxoglutarate. L-Glutamate + NADP+ + H2O <=> 2-Oxoglutarate + Ammonia + NADPH + H+ (R00248, EC 1.4.1.3). Catalysed by glutamate dehydrogenase (NAD(P)+): glud1b, glud1, 107092481.
* L-Glutamate => L-Glutamine. ATP + L-Glutamate + Ammonia <=> ADP + Orthophosphate + L-Glutamine (R00253, EC 6.3.1.2). Catalysed by glutamine synthetase: 107103267, glulb (107091548), glula (107083392).
* L-Glutamine => Ammonia + L-Glutamate. L-Glutamine + H2O <=> L-Glutamate + Ammonia (R00256, EC 3.5.1.2, 6.3.5.5). Catalysed by glutaminase: gls2b (107103449), 107103241, 107094826, gls (107092285); carbamoyl-phosphate synthase / aspartate carbamoyltransferase / dihydroorotase: cad (107083521).
* Ammonia => Carbamoyl phosphate. 2 ATP + Ammonia + CO2 + H2O <=> 2 ADP + Orthophosphate + Carbamoyl phosphate (R00149, EC 6.3.4.16). Catalysed by carbamoyl-phosphate synthase (ammonia): cps1 (107088030).
* L-Glutamine => Carbamoyl phosphate. 2 ATP + L-Glutamine + HCO3- + H2O <=> 2 ADP + Orthophosphate + L-Glutamate + Carbamoyl phosphate (R00575, EC 6.3.5.5). Catalysed by carbamoyl-phosphate synthase / aspartate carbamoyltransferase / dihydroorotase: cad.
* 2-Oxoglutaramate => 2-Oxoglutarate. 2-Oxoglutaramate + H2O <=> 2-Oxoglutarate + Ammonia (R00269, EC 3.5.1.3). Catalysed by omega-amidase: nit2 (107095400).
* L-Glutamine => D-Glucosamine 6-phosphate. L-Glutamine + D-Fructose 6-phosphate <=> L-Glutamate + D-Glucosamine 6-phosphate (R00768, EC 2.6.1.16). Catalysed by glutamine---fructose-6-phosphate transaminase (isomerizing): gfpt1 (107093878), gfpt2 (107102107).
* L-Glutamine => 5-Phosphoribosylamine. 5-Phosphoribosylamine + Diphosphate + L-Glutamate <=> L-Glutamine + 5-Phospho-alpha-D-ribose 1-diphosphate + H2O (R01072, EC 2.4.2.14). Catalysed by amidophosphoribosyltransferase: ppat (107091555).
* (S)-1-Pyrroline-5-carboxylate <=> L-Glutamate. (S)-1-Pyrroline-5-carboxylate + NAD+ + 2 H2O <=> L-Glutamate + NADH + H+ (R00707, EC 1.2.1.88). Catalysed by 1-pyrroline-5-carboxylate dehydrogenase: aldh4a1 (107101996).
* (S)-1-Pyrroline-5-carboxylate <=> L-Glutamate. (S)-1-Pyrroline-5-carboxylate + NADP+ + 2 H2O <=> L-Glutamate + NADPH + H+ (R00708, EC 1.2.1.88). Catalysed by 1-pyrroline-5-carboxylate dehydrogenase: aldh4a1.
* Citrate => beta-Citryl-L-glutamate. ATP + Citrate + L-Glutamate <=> ADP + Orthophosphate + beta-Citryl-L-glutamate (R10677, EC 6.3.1.17). Catalysed by beta-citrylglutamate/N-acetylaspartylglutamate synthase: rimkla (107088869).
* L-Alanine <=> Pyruvate. L-Alanine + 2-Oxoglutarate <=> Pyruvate + L-Glutamate (R00258, EC 2.6.1.2). Catalysed by alanine transaminase: 107090021, gpt (107081709), 107093319, 107093320, si:ch211-217a12.1 (107092257).
* L-Alanine => Pyruvate. L-Alanine + Glyoxylate <=> Pyruvate + Glycine (R00369, EC 2.6.1.44). Catalysed by alanine-glyoxylate transaminase / (R)-3-amino-2-methylpropionate-pyruvate transaminase: agxt2 (107085798); alanine-glyoxylate transaminase / serine-glyoxylate transaminase / serine-pyruvate transaminase: agxta (107082426), agxtb (107083359).
* 2-Oxosuccinamate => Oxaloacetate. 2-Oxosuccinamate + H2O <=> Oxaloacetate + Ammonia (R00348, EC 3.5.1.3). Catalysed by omega-amidase: nit2.
* L-Aspartate <=> Oxaloacetate. L-Aspartate + 2-Oxoglutarate <=> Oxaloacetate + L-Glutamate (R00355, EC 2.6.1.1). Catalysed by aspartate aminotransferase, cytoplasmic: got1 (107091903), 107081991; aspartate aminotransferase, mitochondrial: got2b (107105077).
* L-Aspartate => Oxaloacetate. L-Aspartate + H2O + Oxygen <=> Oxaloacetate + Ammonia + Hydrogen peroxide (R00357, EC 1.4.3.2). Catalysed by L-amino-acid oxidase: 107099630, 107099631, 107099633, 107099634, 107099636, 107082273, 107103271.
* D-Aspartate => Oxaloacetate. D-Aspartate + H2O + Oxygen <=> Oxaloacetate + Ammonia + Hydrogen peroxide (R00359, EC 1.4.3.1). Catalysed by D-aspartate oxidase: ddo (107091598).
* L-Asparagine => L-Aspartate. L-Asparagine + H2O <=> L-Aspartate + Ammonia (R00485, EC 3.5.1.1). Catalysed by L-asparaginase / beta-aspartyl-peptidase: asrgl1 (107081741), 107084584, si:dkey-103j14.5 (107084585).
* L-Aspartate => N-Acetyl-L-aspartate. Acetyl-CoA + L-Aspartate <=> CoA + N-Acetyl-L-aspartate (R00487, EC 2.3.1.17). Catalysed by aspartate N-acetyltransferase: aspnat (107085259), 107098478.
* N-Acetyl-L-aspartate => L-Aspartate. N-Acetyl-L-aspartate + H2O <=> Acetate + L-Aspartate (R00488, EC 3.5.1.15). Catalysed by aspartoacylase: aspa (107091751).
* L-Aspartate <=> L-Asparagine. ATP + L-Aspartate + L-Glutamine + H2O <=> AMP + Diphosphate + L-Asparagine + L-Glutamate (R00578, EC 6.3.5.4). Catalysed by asparagine synthase (glutamine-hydrolysing): asns (107103752).
* L-Aspartate => N6-(1,2-Dicarboxyethyl)-AMP. GTP + IMP + L-Aspartate <=> GDP + Orthophosphate + N6-(1,2-Dicarboxyethyl)-AMP (R01135, EC 6.3.4.4). Catalysed by adenylosuccinate synthase: adss1 (107094363), 107098117, adss2l (107082552).
* N6-(1,2-Dicarboxyethyl)-AMP => Fumarate. N6-(1,2-Dicarboxyethyl)-AMP <=> Fumarate + AMP (R01083, EC 4.3.2.2). Catalysed by adenylosuccinate lyase: adsl (107087189).
* L-Aspartate => N-Carbamoyl-L-aspartate. Carbamoyl phosphate + L-Aspartate <=> Orthophosphate + N-Carbamoyl-L-aspartate (R01397, EC 2.1.3.2). Catalysed by carbamoyl-phosphate synthase / aspartate carbamoyltransferase / dihydroorotase: cad.
* L-Aspartate => N-(L-Arginino)succinate. ATP + L-Citrulline + L-Aspartate <=> AMP + Diphosphate + N-(L-Arginino)succinate (R01954, EC 6.3.4.5). Catalysed by argininosuccinate synthase: ass1 (107095692).
* N-(L-Arginino)succinate => Fumarate. N-(L-Arginino)succinate <=> Fumarate + L-Arginine (R01086, EC 4.3.2.1). Catalysed by argininosuccinate lyase: asl (107084163).
* N-Acetyl-L-aspartate => N-Acetylaspartylglutamate. ATP + N-Acetyl-L-aspartate + L-Glutamate <=> ADP + Orthophosphate + N-Acetylaspartylglutamate (R10678, EC 6.3.2.41). Catalysed by beta-citrylglutamate/N-acetylaspartylglutamate synthase: rimkla.

[Compounds on the reference map, across all species]
Ammonia; Pyruvate; L-Glutamate; 2-Oxoglutarate; Oxaloacetate; L-Alanine; Succinate; L-Aspartate; L-Glutamine; Fumarate; L-Asparagine; Citrate; Carbamoyl phosphate; Succinate semialdehyde; 4-Aminobutanoate; D-Glucosamine 6-phosphate; D-Aspartate; N-Carbamoyl-L-aspartate; 2-Oxoglutaramate; N-Acetyl-L-aspartate; 2-Oxosuccinamate; 5-Phosphoribosylamine; N-(L-Arginino)succinate; N6-(1,2-Dicarboxyethyl)-AMP; (S)-1-Pyrroline-5-carboxylate; N-Acetylaspartylglutamate; beta-Citryl-L-glutamate; N-Acetylaspartylglutamylglutamate

[Modules complete in this genome]
* GABA (gamma-Aminobutyrate) shunt (M00027)

[Related pathways]
* Glycolysis / Gluconeogenesis; Citrate cycle (TCA cycle); Arginine biosynthesis; Purine metabolism; Pyrimidine metabolism; Glycine, serine and threonine metabolism; Arginine and proline metabolism; Histidine metabolism; beta-Alanine metabolism; D-Amino acid metabolism; Glutathione metabolism; Amino sugar and nucleotide sugar metabolism; Pyruvate metabolism; Glyoxylate and dicarboxylate metabolism; Butanoate metabolism; Nicotinate and nicotinamide metabolism; Pantothenate and CoA biosynthesis; Porphyrin metabolism; Nitrogen metabolism
